# DNA damage response > mismatch repair (MMR) > MSH2-x mismatch repair heterodimer components > component MSH2

Organism: Cucumis sativus
Source: MapMan bin assignment (MapMan store resource 536)

Genes assigned to this bin (1):
- csav3_1g003630

Identifier: 14.7.1.1
Parent bin: DNA damage response > mismatch repair (MMR) > MSH2-x mismatch repair heterodimer components
